Lipoate biosynthesis in Lentibacter algarum SH36

Genome GCF_030159915.1 (Alphaproteobacteria); 2 of 3 orthologous groups present.

- LipA, Lipoate synthase (COG0320; EC 2.8.1.8): LentiSH36_RS05880 (WP_089891265.1, 317 aa)
- LipB, Lipoate-protein ligase B (COG0321; EC 2.3.1.181): LentiSH36_RS09065 (WP_089889588.1, 220 aa)
Not found in this genome: LplA (COG0095)
